Pathway: Galactose metabolism - Ramlibacter tataouinensis
KEGG pathway rta00052
Organism: Ramlibacter tataouinensis (Prokaryotes > Bacteria > Betaproteobacteria > Ramlibacter)
Genes are placed on KEGG's reference pathway by orthology. The organism may not use every step.
Class: Metabolism > Carbohydrate metabolism

Galactose degradation, Leloir pathway, galactose => alpha-D-glucose-1P (module M00632, complete in this genome):
(1) D-Galactose <=> alpha-D-Galactose (R10619, EC 5.1.3.3). Catalysed by aldose 1-epimerase: Rta_17720.
(2) alpha-D-Galactose => alpha-D-Galactose 1-phosphate. ATP + alpha-D-Galactose <=> ADP + alpha-D-Galactose 1-phosphate (R01092, EC 2.7.1.6). Catalysed by galactokinase: galK (Rta_05040).
(3) alpha-D-Galactose 1-phosphate + UDP-glucose <=> UDP-alpha-D-galactose + D-Glucose 1-phosphate. UDP-glucose + alpha-D-Galactose 1-phosphate <=> D-Glucose 1-phosphate + UDP-alpha-D-galactose (R00955, EC 2.7.7.12). Catalysed by UDPglucose--hexose-1-phosphate uridylyltransferase: Rta_05030.
(4) UDP-alpha-D-galactose <=> UDP-glucose. UDP-glucose <=> UDP-alpha-D-galactose (R00291, EC 5.1.3.2). Catalysed by UDP-glucose 4-epimerase: galE (Rta_21100), galE (Rta_28270).

Galactonate degradation, De Ley-Doudoroff pathway, galactonate => glycerate-3P (module M00552, complete in this genome):
(1) D-Galactonate => 2-Dehydro-3-deoxy-D-galactonate. D-Galactonate <=> 2-Dehydro-3-deoxy-D-galactonate + H2O (R03033, EC 4.2.1.6). Catalysed by galactonate dehydratase: Rta_12390.
(2) 2-Dehydro-3-deoxy-D-galactonate => 2-Dehydro-3-deoxy-6-phospho-D-galactonate. ATP + 2-Dehydro-3-deoxy-D-galactonate <=> ADP + 2-Dehydro-3-deoxy-6-phospho-D-galactonate (R03387, EC 2.7.1.58). Catalysed by 2-dehydro-3-deoxygalactonokinase: Rta_11480.
(3) 2-Dehydro-3-deoxy-6-phospho-D-galactonate => D-Glyceraldehyde 3-phosphate. 2-Dehydro-3-deoxy-6-phospho-D-galactonate <=> Pyruvate + D-Glyceraldehyde 3-phosphate (R01064, EC 4.1.2.21). Catalysed by 2-dehydro-3-deoxyphosphogalactonate aldolase: Rta_11470.
(4) D-Glyceraldehyde 3-phosphate => 3-Phospho-D-glyceroyl phosphate. D-Glyceraldehyde 3-phosphate + Orthophosphate + NAD+ <=> 3-Phospho-D-glyceroyl phosphate + NADH + H+ (R01061, EC 1.2.1.12). Catalysed by glyceraldehyde 3-phosphate dehydrogenase (phosphorylating): gapA (Rta_37760).
(5) 3-Phospho-D-glyceroyl phosphate => 3-Phospho-D-glycerate. ATP + 3-Phospho-D-glycerate <=> ADP + 3-Phospho-D-glyceroyl phosphate (R01512, EC 2.7.2.3). Catalysed by phosphoglycerate kinase: pgk (Rta_36850).

Further reactions:
  UDP-alpha-D-galactose <=> UDP-alpha-D-galactofuranose (R00505, EC 5.4.99.9). Catalysed by UDP-galactopyranose mutase: glf (Rta_05060).
  alpha-D-Glucose <=> alpha-D-Glucose 6-phosphate. ATP + alpha-D-Glucose <=> ADP + alpha-D-Glucose 6-phosphate (R01786, EC 2.7.1.2). Catalysed by glucokinase: Rta_07340.
  D-Glucose 1-phosphate <=> UDP-glucose. UTP + D-Glucose 1-phosphate <=> Diphosphate + UDP-glucose (R00289, EC 2.7.7.9). Catalysed by UTP--glucose-1-phosphate uridylyltransferase: galU (Rta_31460).

Modules complete in this genome:
  Galactonate degradation, De Ley-Doudoroff pathway, galactonate => glycerate-3P (M00552)
  Galactose degradation, Leloir pathway, galactose => alpha-D-glucose-1P (M00632)
  UDP-Gal biosynthesis, Gal => UDP-Gal (M00554)
  UDP-Galf biosynthesis, UDP-Glc => UDP-Galf (M01004)
